Gut microbiome atlas model msp_0662: Glycerophospholipid metabolism
Organism: bacterium OL-1 (metagenomic species pangenome msp_0662)
8 reactions.
The model file names no subsystems; reactions are grouped by the subsystem or pathway that their identifiers have in BiGG, VMH, KEGG or MetaCyc, so a group may be only a fragment of its pathway.

1. sn-Glycero-3-phosphocholine glycerophosphohydrolase (rxn00758), EC 3.1.4.2, 3.1.4.46
   H2O + Glycerophosphocholine -> Glycerol-3-phosphate + Choline  (cytosol)

2. sn-Glycerol-3-phosphate:(acceptor) 2-oxidoreductase (rxn00616), EC 1.1.99.5
   FAD + Glycerol-3-phosphate <-> Glycerone-phosphate + FADH2  (cytosol)

3. sn-Glycerol-3-phosphate:NAD+ 2-oxidoreductase (rxn00611), EC 1.1.1.8, 1.1.1.94, 1.1.1.261
   NADH + H+ + Glycerone-phosphate -> NAD + Glycerol-3-phosphate  (cytosol)

4. CDPdiacylglycerol:sn-glycerol-3-phosphate 3-phosphatidyltransferase (rxn06045), EC 2.7.8.5
   Glycerol-3-phosphate + CDP-diacylglycerol -> CMP + Phosphatidylglycerophosphate  (cytosol)

5. Phosphatidylglycerophosphate phosphohydrolase (rxn06080), EC 3.1.3.27
   H2O + Phosphatidylglycerophosphate -> Phosphate + H+ + Phosphatidylglycerol  (cytosol)

6. rxn06081, EC 2.7.8.-
   CDP-diacylglycerol + Phosphatidylglycerol -> CMP + Cardiolipin  (cytosol)

7. sn-Glycero-3-phosphoethanolamine glycerophosphohydrolase (rxn01073), EC 3.1.4.2, 3.1.4.46
   H2O + Glycerophosphoethanolamine -> Glycerol-3-phosphate + Aminoethanol  (cytosol)

8. CTP:phosphatidate cytidyltransferase (rxn06043), EC 2.7.7.41
   CTP + 1,2-diacyl-sn-glycerol 3-phosphate <-> PPi + CDP-diacylglycerol  (cytosol)